Organism: Psychrobacillus soli. Proteins placed by automatic annotation (unreviewed entries).

Member: glucuronate isomerase (EC 5.3.1.12). Genes: uxaC (FG383_05310, A0A544TJ43)
  D-glucuronate = D-fructuronate [RHEA:13049]
  aldehydo-D-galacturonate = keto-D-tagaturonate [RHEA:27702]
Member: mannonate dehydratase (EC 4.2.1.8). Genes: uxuA (FG383_02155, A0A544TLE0)
  D-mannonate = 2-dehydro-3-deoxy-D-gluconate + H2O [RHEA:20097]

Pathway: pentose and glucuronate interconversion (carbohydrate metabolism) in Psychrobacillus soli.
